Pathway: Protein export - Flavobacterium alkalisoli
KEGG pathway fak03060
Organism: Flavobacterium alkalisoli (Prokaryotes > Bacteria > Bacteroidota > Flavobacterium)
Derived from the reference map by orthology, which does not show that the pathway is active here.
Class: Genetic Information Processing > Folding, sorting and degradation

The protein export is the active transport of proteins from the cytoplasm to the exterior of the cell, or to the periplasmic compartment in Gram-negative bacteria. The sec dependent pathway is the general protein export system that transports newly synthesized proteins into or across the cell membrane. The translocation channel is formed from a conserved trimeric membrane protein complex, called the Sec61/SecY complex. The twin-arginine translocation (Tat) pathway is another protein transport system that transports folded proteins in bacteria, archaea, and chloroplasts. Many Tat systems comprise three functionally different membrane proteins, TatA, TatB, and TatC, but TatA and TatE seem to have overlapping functions, with TatA having by far the more important role.

## Genes
- secY (FUA48_07455): preprotein translocase subunit SecY [K03076]
- secE (FUA48_00460): preprotein translocase subunit SecE [K03073]
- secG (FUA48_01045): preprotein translocase subunit SecG [K03075]
- FUA48_17405: protein translocase subunit SecDF [K12257]
- yajC (FUA48_15440): preprotein translocase subunit YajC [K03210]
- yidC (FUA48_16530): membrane protein insertase YidC [K03217]
- secA (FUA48_18110): preprotein translocase subunit SecA [K03070; EC 7.4.2.8]
- FUA48_07970: signal recognition particle protein [K03106; EC 3.6.5.4]
- ffs (FUA48_10775): signal recognition particle sRNA small type [K01983]
- ftsY (FUA48_17975): signal recognition particle-docking protein FtsY [K03110]
- FUA48_01400: twin-arginine translocase TatA/TatE family subunit [K03116]
- tatA (FUA48_04040): twin-arginine translocase TatA/TatE family subunit [K03116]
- tatC (FUA48_07745): twin-arginine translocase subunit TatC [K03118]
- lepB (FUA48_14320): signal peptidase I [K03100; EC 3.4.21.89]
- lepB (FUA48_00375): signal peptidase I [K03100; EC 3.4.21.89]
- FUA48_04640: lipoprotein signal peptidase [K03101; EC 3.4.23.36]
